Organism: Thyridium curvatum. Proteins placed by automatic annotation (unreviewed entries).

Other members. Genes: E0L32_006187 (A0A507B150)

Pathway: ergosterol biosynthesis (steroid metabolism) in Thyridium curvatum.
